Upstream protein: CARD10
Organism: Homo sapiens
Modification: phosphorylation
Evidence: text mining, prediction, high-throughput screens or automatic expansion of pathway diagrams; not curated as such by hand; the effect may be indirect
Protein name: Caspase recruitment domain-containing protein 10

Proteins and sites reported downstream:
1. TBK1: Ser716 [REACH; PMID 31792381]